Organism: Lysinibacillus sphaericus. Proteins placed by automatic annotation (unreviewed entries).

Sub-pathway: L-glutamate 5-semialdehyde from L-glutamate
Step 1 of 2: glutamate 5-kinase (EC 2.7.2.11). Genes: proB (FC756_06705, A0A4U2Z930)
  L-glutamate + ATP = L-glutamyl 5-phosphate + ADP [RHEA:14877]
Step 2 of 2: glutamate-5-semialdehyde dehydrogenase (EC 1.2.1.41). Genes: proA (FC756_06700, A0A4U2Z8Y7)
  L-glutamate 5-semialdehyde + phosphate + NADP(+) = L-glutamyl 5-phosphate + NADPH + H(+) [RHEA:19541]

Sub-pathway: L-glutamate 5-semialdehyde from L-ornithine
Step 1 of 1: ornithine aminotransferase (EC 2.6.1.13). Genes: rocD (FC756_22830, A0A4V5TQP5)
  a 2-oxocarboxylate + L-ornithine = L-glutamate 5-semialdehyde + an L-alpha-amino acid [RHEA:13877]

Sub-pathway: L-proline from L-glutamate 5-semialdehyde
Step 1 of 1: pyrroline-5-carboxylate reductase (EC 1.5.1.2). Genes: proC (FC756_07600, A0A4U2Z7V6), proC (FC756_09955, A0A4V5TM13)
  L-proline + NADP(+) = (S)-1-pyrroline-5-carboxylate + NADPH + 2 H(+) [RHEA:14109]
  L-proline + NAD(+) = (S)-1-pyrroline-5-carboxylate + NADH + 2 H(+) [RHEA:14105]

Pathway: L-proline biosynthesis (amino-acid biosynthesis) in Lysinibacillus sphaericus.
